A KEGG organism pathway
Organism: Saccharolobus caldissimus (Prokaryotes > Archaea > Thermoproteota > Saccharolobus)
Genes are placed on KEGG's reference pathway by orthology. The organism may not use every step.
Only part of this genome's gene assignments is listed here.

Reaction sequence 1 (genes listed for only part of it):
1) 5-Phospho-alpha-D-ribose 1-diphosphate <=> 1-(5-Phospho-D-ribosyl)-ATP. 1-(5-Phospho-D-ribosyl)-ATP + Diphosphate <=> ATP + 5-Phospho-alpha-D-ribose 1-diphosphate (R01071, EC 2.4.2.17). Catalysed by ATP phosphoribosyltransferase: SACC_03840.
2) 1-(5-Phospho-D-ribosyl)-ATP => Phosphoribosyl-AMP. 1-(5-Phospho-D-ribosyl)-ATP + H2O <=> Phosphoribosyl-AMP + Diphosphate (R04035, EC 3.6.1.31). Catalysed by phosphoribosyl-ATP pyrophosphohydrolase: SACC_03790.
3) Phosphoribosyl-AMP => 5-(5-Phospho-D-ribosylaminoformimino)-1-(5-phosphoribosyl)-imidazole-4-carboxamide. Phosphoribosyl-AMP + H2O <=> 5-(5-Phospho-D-ribosylaminoformimino)-1-(5-phosphoribosyl)-imidazole-4-carboxamide (R04037, EC 3.5.4.19). Catalysed by phosphoribosyl-AMP cyclohydrolase: SACC_03770.
4) 5-(5-Phospho-D-ribosylaminoformimino)-1-(5-phosphoribosyl)-imidazole-4-carboxamide <=> N-(5'-Phospho-D-1'-ribulosylformimino)-5-amino-1-(5''-phospho-D-ribosyl)-4-imidazolecarboxamide (R04640, EC 5.3.1.16). Catalysed by phosphoribosylformimino-5-aminoimidazole carboxamide ribotide isomerase: SACC_03830.
5) N-(5'-Phospho-D-1'-ribulosylformimino)-5-amino-1-(5''-phospho-D-ribosyl)-4-imidazolecarboxamide => D-erythro-1-(Imidazol-4-yl)glycerol 3-phosphate. N-(5'-Phospho-D-1'-ribulosylformimino)-5-amino-1-(5''-phospho-D-ribosyl)-4-imidazolecarboxamide + L-Glutamine <=> D-erythro-1-(Imidazol-4-yl)glycerol 3-phosphate + 1-(5'-Phosphoribosyl)-5-amino-4-imidazolecarboxamide + L-Glutamate (R04558, EC 4.3.2.10). Catalysed by imidazole glycerol-phosphate synthase subunit HisF: SACC_03810; imidazole glycerol-phosphate synthase subunit HisH: SACC_03780.
6) D-erythro-1-(Imidazol-4-yl)glycerol 3-phosphate => 3-(Imidazol-4-yl)-2-oxopropyl phosphate. Reaction R03457.
7) 3-(Imidazol-4-yl)-2-oxopropyl phosphate <=> L-Histidinol phosphate. L-Histidinol phosphate + 2-Oxoglutarate <=> 3-(Imidazol-4-yl)-2-oxopropyl phosphate + L-Glutamate (R03243, EC 2.6.1.9). Catalysed by histidinol-phosphate aminotransferase: SACC_03850, SACC_05800.
8) L-Histidinol phosphate => L-Histidinol. Reaction R03013.
9) L-Histidinol => L-Histidinal. L-Histidinol + NAD+ <=> L-Histidinal + NADH + H+ (R03012, EC 1.1.1.23). Catalysed by histidinol dehydrogenase: SACC_03800.
10) L-Histidinal => L-Histidine. L-Histidinal + H2O + NAD+ <=> L-Histidine + NADH + H+ (R01163, EC 1.1.1.23). Catalysed by histidinol dehydrogenase: SACC_03800.

The pathway described above: Histidine metabolism - Saccharolobus caldissimus
KEGG pathway scas00340
Class: Metabolism > Amino acid metabolism
